Organism: Subtercola vilae. Proteins placed by automatic annotation (unreviewed entries).

Member: glucuronate isomerase (EC 5.3.1.12). Genes: D4765_01090 (A0A4T2CBP0)
  D-glucuronate = D-fructuronate [RHEA:13049]

Pathway: pentose and glucuronate interconversion (carbohydrate metabolism) in Subtercola vilae.
